Methane metabolism - Streptococcus suis D12 (serotype 9)
KEGG pathway ssk00680
Organism: Streptococcus suis D12 (serotype 9) (Prokaryotes > Bacteria > Bacilli > Streptococcus)
Projected from a reference pathway through KEGG orthologs, so not all of it need apply to this organism.
Class: Metabolism > Energy metabolism

Methane is metabolized principally by methanotrophs and methanogens in the global carbon cycle. Methanotrophs consume methane as the only source of carbon, while methanogens produce methane as a metabolic byproduct. Methylotrophs, which are microorganisms that can obtain energy for growth by oxidizing one-carbon compounds, such as methanol and methane, are situated between methanotrophs and methanogens. Methanogens can obtain energy for growth by converting a limited number of substrates to methane under anaerobic conditions. Three types of methanogenic pathways are known: CO2 to methane, methanol to methane, and acetate to methane. Methanogens use 2-mercaptoethanesulfonate (CoM; coenzyme M) as the terminal methyl carrier in methanogenesis and have four enzymes for CoM biosynthesis. Coenzyme B-Coenzyme M heterodisulfide reductase (Hdr), requiring for the final reaction steps of methanogenic pathway, is divided into two types: cytoplasmic HdrABC in most methanogens and membrane-bound HdrED in Methanosarcina species. In methanotrophs and methyltrophs methane is oxidized to form formaldehyde, which is at the diverging point for further oxidation to CO2 for energy source and assimilation for biosynthesis. There are three pathways that convert formaldehyde to C2 or C3 compounds: serine pathway, ribulose monophosphate pathway, and xylulose monophosphate pathway. The first two pathways are found in prokaryotes and the third is found in yeast. As a special case of methylotrophs, various amines can be used as carbon sources in trimethylamine metabolism.

## Serine biosynthesis, glycerate-3P => serine (module M00020, complete in this genome)
1. 3-Phospho-D-glycerate => 3-Phosphonooxypyruvate. 3-Phospho-D-glycerate + NAD+ <=> 3-Phosphonooxypyruvate + NADH + H+ (R01513, EC 1.1.1.95). Catalysed by D-3-phosphoglycerate dehydrogenase / 2-oxoglutarate reductase: SSUD12_1134.
2. 3-Phosphonooxypyruvate => O-Phospho-L-serine. O-Phospho-L-serine + 2-Oxoglutarate <=> 3-Phosphonooxypyruvate + L-Glutamate (R04173, EC 2.6.1.52). Catalysed by phosphoserine aminotransferase: SSUD12_1136.
3. O-Phospho-L-serine => L-Serine. O-Phospho-L-serine + H2O <=> L-Serine + Orthophosphate (R00582, EC 3.1.3.3). Catalysed by phosphoserine phosphatase: SSUD12_1481.

## Formaldehyde assimilation, ribulose monophosphate pathway (module M00345, partly present)
1. D-Ribulose 5-phosphate + Formaldehyde => D-arabino-Hex-3-ulose 6-phosphate. Reaction R05338. No gene is listed for this step.
2. D-arabino-Hex-3-ulose 6-phosphate => D-Fructose 6-phosphate. Reaction R05339. No gene is listed for this step.
3. D-Fructose 6-phosphate => D-Fructose 1,6-bisphosphate. ATP + D-Fructose 6-phosphate <=> ADP + D-Fructose 1,6-bisphosphate (R00756, EC 2.7.1.11). Catalysed by 6-phosphofructokinase 1: pfk (SSUD12_1394).
4. D-Fructose 1,6-bisphosphate <=> D-Glyceraldehyde 3-phosphate. D-Fructose 1,6-bisphosphate <=> Glycerone phosphate + D-Glyceraldehyde 3-phosphate (R01068, EC 4.1.2.13). Catalysed by fructose-bisphosphate aldolase, class II: SSUD12_0326.

## Further reactions
Glycine => L-Serine. 5,10-Methylenetetrahydrofolate + Glycine + H2O <=> Tetrahydrofolate + L-Serine (R00945, EC 2.1.2.1). Catalysed by glycine hydroxymethyltransferase: glyA (SSUD12_0939).
2-Phospho-D-glycerate <=> Phosphoenolpyruvate. 2-Phospho-D-glycerate <=> Phosphoenolpyruvate + H2O (R00658, EC 4.2.1.11). Catalysed by enolase 1/2/3: eno (SSUD12_1475).
Phosphoenolpyruvate => Oxaloacetate. Orthophosphate + Oxaloacetate <=> H2O + Phosphoenolpyruvate + CO2 (R00345, EC 4.1.1.31). Catalysed by phosphoenolpyruvate carboxylase: SSUD12_0519.
Acetate <=> Acetyl phosphate. ATP + Acetate <=> ADP + Acetyl phosphate (R00315, EC 2.7.2.1). Catalysed by acetate kinase: ackA (SSUD12_0131).
Acetyl phosphate <=> Acetyl-CoA. Acetyl-CoA + Orthophosphate <=> CoA + Acetyl phosphate (R00230, EC 2.3.1.8). Catalysed by phosphate acetyltransferase: eutD (SSUD12_0850).
L-Serine => 5,10-Methylenetetrahydromethanopterin. L-Serine + 5,6,7,8-Tetrahydromethanopterin <=> 5,10-Methylenetetrahydromethanopterin + Glycine + H2O (R09099, EC 2.1.2.1). Catalysed by glycine hydroxymethyltransferase: glyA.
2-Phospho-D-glycerate <=> 3-Phospho-D-glycerate (R01518, EC 5.4.2.11). Catalysed by 2,3-bisphosphoglycerate-dependent phosphoglycerate mutase: gpmA (SSUD12_1594).

## Modules complete in this genome
Serine biosynthesis, glycerate-3P => serine (M00020)
